Organism: Lonicera japonica
Source: MapMan bin assignment (PLAZA 5.0)

Genes assigned to this bin (1):
- Lj3C353G5

MapMan bin: Lipid metabolism > fatty acid biosynthesis > plastidial fatty acid synthase (ptFAS) system > elongation of exogenous fatty acid chains > medium-chain acyl-ACP synthetase
Identifier: 5.1.4.6.1
Parent bin: Lipid metabolism > fatty acid biosynthesis > plastidial fatty acid synthase (ptFAS) system > elongation of exogenous fatty acid chains
